Organism: Colwellia psychrerythraea 34H. Proteins placed by automatic annotation (unreviewed entries).

Sub-pathway: alpha-ribazole from 5,6-dimethylbenzimidazole
Step 1 of 2: nicotinate-nucleotide--dimethylbenzimidazole phosphoribosyltransferase (EC 2.4.2.21). Genes: cobT (CPS_3659, Q47XZ3)
  5,6-dimethylbenzimidazole + nicotinate beta-D-ribonucleotide = alpha-ribazole 5'-phosphate + nicotinate + H(+) [RHEA:11196]

Pathway: alpha-ribazole biosynthesis (nucleoside biosynthesis) in Colwellia psychrerythraea 34H.
